Gluconeogenesis in Umbelopsis vinacea

Class: Carbohydrate biosynthesis. Proteins placed by automatic annotation (unreviewed entries).

Member: triose-phosphate isomerase (EC 5.3.1.1). Genes: INT44_001638 (A0A8H7PSL2)
  D-glyceraldehyde 3-phosphate = dihydroxyacetone phosphate [RHEA:18585]
Member: phosphoenolpyruvate carboxykinase (ATP) (EC 4.1.1.49). Genes: INT44_004774 (A0A8H7UQD3)
  oxaloacetate + ATP = phosphoenolpyruvate + ADP + CO2 [RHEA:18617]
Member: pyruvate carboxylase (EC 6.4.1.1). Genes: INT44_009085 (A0A8H7UI88)
  hydrogencarbonate + pyruvate + ATP = oxaloacetate + ADP + phosphate + H(+) [RHEA:20844]
